GDP-L-fucose biosynthesis via de novo pathway in Flavobacterium sediminis

Class: Nucleotide-sugar biosynthesis. Proteins placed by automatic annotation (unreviewed entries).

Sub-pathway: GDP-L-fucose from GDP-alpha-D-mannose
Step 2 of 2: GDP-L-fucose synthase (EC 1.1.1.271). Genes: fcl (DI487_07155, A0A2U8QU97)
  GDP-beta-L-fucose + NADP(+) = GDP-4-dehydro-alpha-D-rhamnose + NADPH + H(+) [RHEA:18885]
